Organism: Arabidopsis thaliana
Source: MapMan bin assignment (MapMan store resource 532)

SCS-clade (1):
- AT4G38810 (Calcium-binding EF-hand family protein)

SCSsister-clade (1):
AT5G28830

SRC1-clade (1):
AT2G44310

SRC2-clade (2):
AT1G54530, AT2G44310

MapMan bin: Multi-process regulation > calcium-dependent signalling > SnRK2-interacting calcium sensor activities
Identifier: 27.8.3
Parent bin: Multi-process regulation > calcium-dependent signalling
Child terms with annotated genes: Multi-process regulation > calcium-dependent signalling > SnRK2-interacting calcium sensor activities > SCS-clade calcium sensor (1); Multi-process regulation > calcium-dependent signalling > SnRK2-interacting calcium sensor activities > SCSsister-clade calcium sensor (1); Multi-process regulation > calcium-dependent signalling > SnRK2-interacting calcium sensor activities > SRC1-clade calcium sensor (1); Multi-process regulation > calcium-dependent signalling > SnRK2-interacting calcium sensor activities > SRC2-clade calcium sensor (2)
